Pentose and glucuronate interconversion in Seonamhaeicola algicola

Class: Carbohydrate metabolism. Proteins placed by automatic annotation (unreviewed entries).

Member: glucuronate isomerase (EC 5.3.1.12). Genes: uxaC (FUA26_03540, A0A5C7AWL8)
  D-glucuronate = D-fructuronate [RHEA:13049]
  aldehydo-D-galacturonate = keto-D-tagaturonate [RHEA:27702]
Member: mannonate dehydratase (EC 4.2.1.8). Genes: uxuA (FUA26_03535, A0A5C7AW23)
  D-mannonate = 2-dehydro-3-deoxy-D-gluconate + H2O [RHEA:20097]
Member: glucuronate isomerase (EC 5.3.1.12). Genes: uxaC (FUA26_02090, A0A5C7AZD9)
  aldehydo-D-galacturonate = keto-D-tagaturonate [RHEA:27702]
  D-glucuronate = D-fructuronate [RHEA:13049]
